D-glucarate degradation in Streptomyces hundungensis

Class: Carbohydrate acid metabolism. Proteins placed by automatic annotation (unreviewed entries).

Sub-pathway: 2,5-dioxopentanoate from D-glucarate
Step 2 of 2: 5-dehydro-4-deoxyglucarate dehydratase (EC 4.2.1.41). Genes: DWB77_05840 (A0A387HQN3)
  5-dehydro-4-deoxy-D-glucarate + H(+) = 2,5-dioxopentanoate + CO2 + H2O [RHEA:24608]
